MapMan bin: Solute transport > primary active transport > V-type ATPase complex > membrane V0 subcomplex > subunit c
Species: Spirodela polyrhiza
Database: MapMan bin assignment (MapMan store resource 545)
Identifier: 24.1.1.1.2
Parent bin: Solute transport > primary active transport > V-type ATPase complex > membrane V0 subcomplex

Genes assigned to this bin (5):
spipo7g0043000 spipo4g0114700 spipo9g0041800 spipo13g0009800 spipo2g0032700
